# Photosynthesis > photorespiration > hydroxypyruvate reductase activities > peroxisomal hydroxypyruvate reductase (HPR1)

Organism: Avicennia marina
Source: MapMan bin assignment (PLAZA 5.0)

Genes assigned to this bin (1):
- MSTRG.5454

Identifier: 1.3.6.1
Parent bin: Photosynthesis > photorespiration > hydroxypyruvate reductase activities
